Organism: Allofrancisella guangzhouensis 08HL01032, genome GCF_000815225.1 (Gammaproteobacteria); 1 of 11 orthologous groups of one pathway present.

- Gdh, Glucose 1-dehydrogenase (COG1063; EC 1.1.1.47): SD28_RS03530 (WP_039124152.1, 352 aa)
Not found in this genome: Gld (COG2303), Gnl (COG3386), GntK (COG3265), GntF (COG1070), Gad (COG4948), CutA (COG1529), CutB (COG1319), CutC (COG2080), GckA (COG2379), GarK (COG1929)

Pathway or system: Non-phosphorylated Entner-Doudoroff pathway.
